One subsystem of EMBL GEMs Defluviimonas indica DSM 24802, a genome-scale metabolic model of Defluviimonas indica DSM 24802: 5 reactions and 6 genes.
The model file names no subsystems; reactions are grouped by the subsystem or pathway that their identifiers have in BiGG, VMH, KEGG or MetaCyc, so a group may be only a fragment of its pathway.

- ATP + Deamino-NAD+ + L-Glutamine + H2O -> AMP + L-Glutamate + H+ + NAD+ + Diphosphate in the cytosol. Nicotinate-mononucleotide adenylyltransferase (EC 6.3.5.1), encoded by WP_035845921.1.
- H2O + NMN -> Phosphate + N Ribosylnicotinamide C11H15N2O5 in the cytosol. Nicotinamide ribonucleotide phosphohydrolase (EC 3.1.3.5), encoded by WP_035844129.1 or WP_035845937.1 or WP_051646289.1 or WP_081825216.1.
- Phosphate + N Ribosylnicotinamide C11H15N2O5 <-> H+ + Nicotinamide + Alpha-D-Ribose 1-phosphate in the cytosol. Purine nucleoside phosphorylase (EC 2.4.2.1), encoded by WP_035840882.1.
- ATP + Nicotinate D-ribonucleoside -> ADP + H+ + Nicotinate D-ribonucleotide in the cytosol. Nicotinate D-ribonucleotide synthase (ATP) (EC 2.7.1.173), encoded by WP_035844129.1 or WP_035845937.1.
- H2O + Nicotinate D-ribonucleotide -> Phosphate + Nicotinate D-ribonucleoside in the cytosol. 5'-nucleotidase (EC 3.1.3.5), encoded by WP_051646289.1 or WP_081825216.1.

Genes: WP_035845921.1, WP_035844129.1, WP_035845937.1, WP_051646289.1, WP_081825216.1, WP_035840882.1

Subsystem: NAD Metabolism